Organism: Aeromonas cavernicola. Proteins placed by automatic annotation (unreviewed entries).

Sub-pathway: dimethylallyl diphosphate from (2E)-4-hydroxy-3-methylbutenyl diphosphate
Step 1 of 1: 4-hydroxy-3-methylbut-2-enyl diphosphate reductase (EC 1.17.7.4). Genes: ispH (CUC53_07475, A0A2H9U607)
  dimethylallyl diphosphate + 2 oxidized [2Fe-2S]-[ferredoxin] + H2O = (2E)-4-hydroxy-3-methylbut-2-enyl diphosphate + 2 reduced [2Fe-2S]-[ferredoxin] + 2 H(+) [RHEA:24825]
  isopentenyl diphosphate + 2 oxidized [2Fe-2S]-[ferredoxin] + H2O = (2E)-4-hydroxy-3-methylbut-2-enyl diphosphate + 2 reduced [2Fe-2S]-[ferredoxin] + 2 H(+) [RHEA:24488]

Pathway: dimethylallyl diphosphate biosynthesis (isoprenoid biosynthesis) in Aeromonas cavernicola.
